A KEGG organism pathway
Organism: Kosakonia sp. MUSA4 (Prokaryotes > Bacteria > Enterobacteria > Kosakonia)
The steps and any description are KEGG's general ones. This genome's genes are matched to them by orthology.

Reactions:
- L-Glutamate => L-Glutamyl 5-phosphate. ATP + L-Glutamate <=> ADP + L-Glutamyl 5-phosphate (R00239, EC 2.7.2.11). Catalysed by glutamate 5-kinase: C0557_03945.
- L-Glutamyl 5-phosphate => L-Glutamate 5-semialdehyde. L-Glutamate 5-semialdehyde + Orthophosphate + NADP+ <=> L-Glutamyl 5-phosphate + NADPH + H+ (R03313, EC 1.2.1.41). Catalysed by glutamate-5-semialdehyde dehydrogenase: proA (C0557_03950).

Name of this pathway: Carbapenem biosynthesis - Kosakonia sp. MUSA4
KEGG pathway kou00332
Class: Metabolism > Biosynthesis of other secondary metabolites

Carbapenems are broad-spectrum beta-lactam antibiotics, which are often considered as the antibiotics of last resort. A naturally occurring carbapenem, thienamycin, was first discovered in Streptomyces cattleya. This diagram shows how a simple carbapenem, carbapenem-3-carboxylate, is synthesized from malonyl-CoA and pyrroline-5-carboxylate. For structurally complex carbapenems, such as thienamycin, olivanic acid, epi-thienamycin and carbapenems of the OA-6129 group, uncertainty remains about the mechanism and timing for the inversion of the C-5 carbapenam bridgehead, the desaturation of the C-2/C-3 bond and the attachment of the C-2 and C-6 side chains.
